Fructose and mannose metabolism in Marinactinospora thermotolerans DSM 45154
Subsystem of EMBL GEMs Marinactinospora thermotolerans DSM 45154, a genome-scale metabolic model of Marinactinospora thermotolerans DSM 45154. It holds 3 reactions and 5 genes.
The model file names no subsystems; reactions are grouped by the subsystem or pathway that their identifiers have in BiGG, VMH, KEGG or MetaCyc, so a group may be only a fragment of its pathway.

- D-Fructose 1-phosphate ⇌ Dihydroxyacetone phosphate + D-Glyceraldehyde in the cytosol. D Fructose 1 phosphate D glyceraldehyde 3 phosphate lyase (EC 4.1.2.13), encoded by WP_078761914.1.
- GTP + H+ + D-Mannose 1-phosphate → GDP-D-mannose + Diphosphate in the cytosol. Mannose 1 phosphate guanylyltransferase (EC 2.7.7.13), encoded by WP_078759713.1 or WP_078762973.1.
- Nicotinamide adenine dinucleotide + D-Sorbitol → D-Fructose + H+ + Nicotinamide adenine dinucleotide - reduced in the cytosol. D sorbitol dehydrogenase  D fructose producing (EC 1.1.1.15), encoded by WP_078759510.1 or WP_078760776.1.

Genes: WP_078761914.1, WP_078759713.1, WP_078762973.1, WP_078759510.1, WP_078760776.1